One subsystem of EMBL GEMs Streptomyces caatingaensis CMAA 1322, a genome-scale metabolic model of Streptomyces caatingaensis CMAA 1322: 10 reactions and 13 genes.
The model file names no subsystems; reactions are grouped by the subsystem or pathway that their identifiers have in BiGG, VMH, KEGG or MetaCyc, so a group may be only a fragment of its pathway.

1. 2-dehydro-3-deoxy-phosphogluconate aldolase, EC 4.1.2.55
   2-Dehydro-3-deoxy-D-gluconate 6-phosphate => Glyceraldehyde 3-phosphate + Pyruvate  (cytosol)
   Genes: WP_049714147.1 or WP_049715653.1

2. Transaldolase, EC 2.2.1.2
   Glyceraldehyde 3-phosphate + Sedoheptulose 7-phosphate <=> D-Erythrose 4-phosphate + D-Fructose 6-phosphate  (cytosol)
   Genes: WP_049715356.1

3. Transketolase, EC 2.2.1.1
   D-Erythrose 4-phosphate + D-Xylulose 5-phosphate <=> D-Fructose 6-phosphate + Glyceraldehyde 3-phosphate  (cytosol)
   Genes: WP_049715355.1

4. Transketolase, EC 2.2.1.1
   Alpha-D-Ribose 5-phosphate + D-Xylulose 5-phosphate <=> Glyceraldehyde 3-phosphate + Sedoheptulose 7-phosphate  (cytosol)
   Genes: WP_049715355.1

5. Beta-D-Glucose-6-phosphate NADP+ 1-oxoreductase, EC 1.1.1.49
   Nicotinamide adenine dinucleotide phosphate + Beta D glucose 6 phosphate => 6-phospho-D-glucono-1,5-lactone + H+ + Nicotinamide adenine dinucleotide phosphate - reduced  (cytosol)
   Genes: WP_049714422.1

6. Glucose 6-phosphate dehydrogenase, EC 1.1.1.49
   D-Glucose 6-phosphate + Nicotinamide adenine dinucleotide phosphate <=> 6-phospho-D-glucono-1,5-lactone + H+ + Nicotinamide adenine dinucleotide phosphate - reduced  (cytosol)
   Genes: WP_049714422.1 or WP_049715357.1

7. 6-phosphogluconolactonase, EC 3.1.1.31
   6-phospho-D-glucono-1,5-lactone + H2O => 6-Phospho-D-gluconate + H+  (cytosol)
   Genes: WP_049714560.1 or WP_078871069.1

8. Phosphogluconate dehydrogenase, EC 1.1.1.44
   6-Phospho-D-gluconate + Nicotinamide adenine dinucleotide phosphate => CO2 + Nicotinamide adenine dinucleotide phosphate - reduced + D-Ribulose 5-phosphate  (cytosol)
   Genes: WP_049716241.1 or WP_049719076.1

9. Ribulose 5-phosphate 3-epimerase, EC 5.1.3.1
   D-Ribulose 5-phosphate <=> D-Xylulose 5-phosphate  (cytosol)
   Genes: WP_049718432.1

10. Ribose-5-phosphate isomerase, EC 5.3.1.6
   Alpha-D-Ribose 5-phosphate <=> D-Ribulose 5-phosphate  (cytosol)
   Genes: WP_049714865.1 or WP_049719468.1

Subsystem: Pentose phosphate pathway